Glycine biosynthesis in Promicromonospora sukumoe

Class: Amino-acid biosynthesis. Proteins placed by automatic annotation (unreviewed entries).

Sub-pathway: glycine from L-serine
Step 1 of 1: glycine hydroxymethyltransferase (EC 2.1.2.1). Genes: glyA (FHX71_005624, A0A7W3PHD9)
  (6R)-5,10-methylene-5,6,7,8-tetrahydrofolate + glycine + H2O = (6S)-5,6,7,8-tetrahydrofolate + L-serine [RHEA:15481]
